Organism: Oryza sativa ssp. japonica
Source: MapMan bin assignment (PLAZA 5.0)

Factor (1):
LOC4334021

Factor (1):
LOC4342750

MapMan bin: Protein biosynthesis > ribosome biogenesis > small ribosomal subunit (SSU) > SSU processome > pre-40S ribosomal subunit nuclear assembly > UtpA module
Identifier: 17.1.3.2.1.2
Parent bin: Protein biosynthesis > ribosome biogenesis > small ribosomal subunit (SSU) > SSU processome > pre-40S ribosomal subunit nuclear assembly
Child terms with annotated genes: Protein biosynthesis > ribosome biogenesis > small ribosomal subunit (SSU) > SSU processome > pre-40S ribosomal subunit nuclear assembly > UtpA module > assembly factor (UTP4/PCN) (1); Protein biosynthesis > ribosome biogenesis > small ribosomal subunit (SSU) > SSU processome > pre-40S ribosomal subunit nuclear assembly > UtpA module > assembly factor (SWA1) (1)
